Organism: Taibaiella soli. Proteins placed by automatic annotation (unreviewed entries).

Sub-pathway: XMP from IMP
Step 1 of 1: IMP dehydrogenase (EC 1.1.1.205). Genes: guaB (DN068_08105, A0A2W2AZ96)
  IMP + NAD(+) + H2O = XMP + NADH + H(+) [RHEA:11708]

Pathway: XMP biosynthesis via de novo pathway (purine metabolism) in Taibaiella soli.
